One subsystem of EMBL GEMs Thiomicrospira microaerophila ASL8 2, a genome-scale metabolic model of Thiomicrospira microaerophila ASL8 2: 57 reactions and 3 genes.
The model file names no subsystems; reactions are grouped by the subsystem or pathway that their identifiers have in BiGG, VMH, KEGG or MetaCyc, so a group may be only a fragment of its pathway.

1. D Glycerate 2 phosphate transport via diffusion extracellular to periplasm
   D-Glycerate 2-phosphate [extracellular space] ⇌ D-Glycerate 2-phosphate [periplasm]
   Genes: WP_044409634.1

2. 3 Phospho D glycerate transport via diffusion extracellular to periplasm
   3-Phospho-D-glycerate [extracellular space] ⇌ 3-Phospho-D-glycerate [periplasm]
   Genes: WP_044409634.1

3. Cisaconitat transport via diffusion extracellular to periplasm
   Cis-Aconitate [extracellular space] ⇌ Cis-Aconitate [periplasm]
   Genes: WP_044409634.1

4. Acetate transport via diffusion (extracellular to periplasm)
   Acetate [extracellular space] ⇌ Acetate [periplasm]
   Genes: WP_052501532.1 or WP_052501566.1

5. L-asparagine transport via diffusion (extracellular to periplasm)
   L-Asparagine [extracellular space] ⇌ L-Asparagine [periplasm]

6. Butyrate transport via diffusion (extracellular to periplasm)
   Butyrate (n-C4:0) [extracellular space] ⇌ Butyrate (n-C4:0) [periplasm]
   Genes: WP_052501532.1 or WP_052501566.1

7. Calcium (Ca+2) transport via diffusion (extracellular to periplasm), EC 3.6.3.8
   Calcium [extracellular space] ⇌ Calcium [periplasm]
   Genes: WP_052501532.1 or WP_052501566.1

8. Cadmium (Cd+2) transport via diffusion (extracellular to periplasm)
   Cadmium [extracellular space] ⇌ Cadmium [periplasm]
   Genes: WP_052501532.1 or WP_052501566.1

9. Choline transport via diffusion (extracellular to periplasm)
   Choline [extracellular space] ⇌ Choline [periplasm]

10. Cellobiose transport transport via diffusion extracellular to periplasm
   Cellobiose [extracellular space] ⇌ Cellobiose [periplasm]
   Genes: WP_044409634.1

11. Cellobiose transport via permease
   Cellobiose [periplasm] → Cellobiose [cytosol]

12. Chloride (Cl-1) transport via diffusion (extracellular to periplasm)
   Chloride [extracellular space] ⇌ Chloride [periplasm]
   Genes: WP_052501532.1 or WP_052501566.1

13. CO2 transport via diffusion (extracellular to periplasm)
   CO2 [extracellular space] ⇌ CO2 [periplasm]
   Genes: WP_052501532.1 or WP_052501566.1

14. Cobalt (Co+2) transport via diffusion (extracellular to periplasm)
   Co2+ [extracellular space] ⇌ Co2+ [periplasm]
   Genes: WP_052501532.1 or WP_052501566.1

15. Cytosine transport via diffusion (extracellular to periplasm)
   Cytosine [extracellular space] ⇌ Cytosine [periplasm]

16. Copper (Cu+2) transport via diffusion (extracellular to periplasm)
   Cu2+ [extracellular space] ⇌ Cu2+ [periplasm]
   Genes: WP_052501532.1 or WP_052501566.1

17. D-arabinose transport via diffusion (extracellular to periplasm)
   D Arabinose [extracellular space] ⇌ D Arabinose [periplasm]
   Genes: WP_044409634.1

18. Ethanol transport via diffusion (extracellular to periplasm)
   Ethanol [extracellular space] ⇌ Ethanol [periplasm]
   Genes: WP_052501532.1 or WP_052501566.1

19. Iron (II) transport via diffusion (extracellular to periplasm)
   Fe2+ [extracellular space] ⇌ Fe2+ [periplasm]
   Genes: WP_052501532.1 or WP_052501566.1

20. Iron (III) transport via diffusion (extracellular to periplasm)
   Fe3+ [extracellular space] ⇌ Fe3+ [periplasm]
   Genes: WP_052501532.1 or WP_052501566.1

21. Formamide transport via diffusion extracellular to periplasm
   Formamide [extracellular space] ⇌ Formamide [periplasm]
   Genes: WP_044409634.1

22. Formate transport via diffusion (extracellular to periplasm)
   Formate [extracellular space] ⇌ Formate [periplasm]
   Genes: WP_052501532.1 or WP_052501566.1

23. D-gluconate transport via diffusion (extracellular to periplasm)
   D-Gluconate [extracellular space] ⇌ D-Gluconate [periplasm]

24. D-glucuronat transport via diffusion (extracellular to periplasm)
   D-Glucuronate [extracellular space] ⇌ D-Glucuronate [periplasm]
   Genes: WP_052501532.1 or WP_052501566.1

25. Glycerol transport via diffusion (extracellular to periplasm)
   Glycerol [extracellular space] ⇌ Glycerol [periplasm]
   Genes: WP_052501532.1 or WP_052501566.1

26. H2O transport via diffusion (extracellular to periplasm)
   H2O [extracellular space] ⇌ H2O [periplasm]
   Genes: WP_052501532.1 or WP_052501566.1 (can also be spontaneous)

27. H2s transport via diffusion (extracellular to periplasm)
   Hydrogen sulfide [extracellular space] ⇌ Hydrogen sulfide [periplasm]

28. Hydrogen transport via diffusion (extracellular to periplasm)
   H2 [extracellular space] ⇌ H2 [periplasm]
   Genes: WP_052501532.1 or WP_052501566.1

29. Proton transport via diffusion (extracellular to periplasm)
   H+ [extracellular space] ⇌ H+ [periplasm]
   Genes: WP_052501532.1 or WP_052501566.1

30. Hypoxanthine transport via diffusion (extracellular to periplasm)
   Hypoxanthine [extracellular space] ⇌ Hypoxanthine [periplasm]
   Genes: WP_052501532.1 or WP_052501566.1

31. Citrate transport via diffusion extracellular to periplasm
   Isocitrate [extracellular space] ⇌ Isocitrate [periplasm]
   Genes: WP_044409634.1

32. L-isoleucine transport via diffusion (extracellular to periplasm)
   L-Isoleucine [extracellular space] ⇌ L-Isoleucine [periplasm]
   Genes: WP_052501532.1 or WP_052501566.1

33. Potassium transport via diffusion (extracellular to periplasm)
   Potassium [extracellular space] ⇌ Potassium [periplasm]
   Genes: WP_052501532.1 or WP_052501566.1

34. L-leucine transport via diffusion (extracellular to periplasm)
   L-Leucine [extracellular space] ⇌ L-Leucine [periplasm]
   Genes: WP_052501532.1 or WP_052501566.1

35. Melibiose transport via diffusion (extracellular to periplasm)
   Melibiose [extracellular space] ⇌ Melibiose [periplasm]

36. Methanol transport via diffusion (extracellular to periplasm)
   Methanol [extracellular space] ⇌ Methanol [periplasm]
   Genes: WP_052501532.1 or WP_052501566.1

37. Magnesium (Mg+2) transport via diffusion (extracellular to periplasm)
   Magnesium [extracellular space] ⇌ Magnesium [periplasm]
   Genes: WP_052501532.1 or WP_052501566.1

38. Manganese (Mn+2) transport via diffusion (extracellular to periplasm)
   Mn2+ [extracellular space] ⇌ Mn2+ [periplasm]
   Genes: WP_052501532.1 or WP_052501566.1

39. Molybdate transport via diffusion (extracellular to periplasm)
   Molybdate [extracellular space] ⇌ Molybdate [periplasm]
   Genes: WP_052501532.1 or WP_052501566.1

40. Sodium transport via diffusion (extracellular to periplasm)
   Sodium [extracellular space] ⇌ Sodium [periplasm]
   Genes: WP_052501532.1 or WP_052501566.1

41. Ammonia transport via diffusion (extracellular to periplasm)
   Ammonium [extracellular space] ⇌ Ammonium [periplasm]
   Genes: WP_052501532.1 or WP_052501566.1 (can also be spontaneous)

42. Nickel transport via diffusion (extracellular to periplasm)
   Nickel [extracellular space] ⇌ Nickel [periplasm]
   Genes: WP_052501532.1 or WP_052501566.1

43. Nitrite transport via diffusion (extracellular to periplasm)
   Nitrite [extracellular space] ⇌ Nitrite [periplasm]
   Genes: WP_052501532.1 or WP_052501566.1

44. Nitrate transport via diffusion (extracellular to periplasm)
   Nitrate [extracellular space] ⇌ Nitrate [periplasm]
   Genes: WP_052501532.1 or WP_052501566.1

45. Oxaloacetate transport via diffusion extracellular to periplasm, EC 5.3.2.2
   Oxaloacetate [extracellular space] ⇌ Oxaloacetate [periplasm]
   Genes: WP_044409634.1

46. Phosphate transport via diffusion (extracellular to periplasm)
   Phosphate [extracellular space] ⇌ Phosphate [periplasm]
   Genes: WP_052501532.1 or WP_052501566.1

47. Propionate transport via diffusion
   Propionate (n-C3:0) [extracellular space] ⇌ Propionate (n-C3:0) [periplasm]
   Genes: WP_052501532.1 or WP_052501566.1

48. L-Prolinylglycine transport via diffusion (extracellular to periplasm)
   L-Prolinylglycine [extracellular space] ⇌ L-Prolinylglycine [periplasm]

49. Pyruvate transport via diffusion (extracellular to periplasm)
   Pyruvate [extracellular space] ⇌ Pyruvate [periplasm]
   Genes: WP_052501532.1 or WP_052501566.1

50. Raffinose transport transport via diffusion extracellular to periplasm
   Raffinose [extracellular space] ⇌ Raffinose [periplasm]
   Genes: WP_044409634.1

51. Sulfite transport via diffusion (extracellular to periplasm)
   Sulfite [extracellular space] ⇌ Sulfite [periplasm]
   Genes: WP_052501532.1 or WP_052501566.1

52. Sulfate transport via diffusion (extracellular to periplasm)
   Sulfate [extracellular space] ⇌ Sulfate [periplasm]
   Genes: WP_052501532.1 or WP_052501566.1

53. Tetrathionate transport via diffusion extracellular to periplasm
   Tetrathionate [extracellular space] ⇌ Tetrathionate [periplasm]
   Genes: WP_044409634.1

54. Thiosulfate transport via diffusion (extracellular to periplasm)
   Thiosulfate [extracellular space] ⇌ Thiosulfate [periplasm]
   Genes: WP_052501532.1 or WP_052501566.1

55. UDPglucose transport via diffusion (extracellular to periplasm)
   UDPglucose [extracellular space] ⇌ UDPglucose [periplasm]

56. L-valine transport via diffusion (extracellular to periplasm)
   L-Valine [extracellular space] ⇌ L-Valine [periplasm]
   Genes: WP_052501532.1 or WP_052501566.1

57. Zinc (Zn+2) transport via diffusion (extracellular to periplasm)
   Zinc [extracellular space] ⇌ Zinc [periplasm]
   Genes: WP_052501532.1 or WP_052501566.1

Subsystem: Transport, Outer Membrane Porin